Pyridoxal phosphate biosynthesis in Winogradskyella PG-2

Genome GCF_000828715.1 (Bacteroidota); 4 of 8 orthologous groups present.

- dxs, Deoxyxylulose-5-phosphate synthase (COG1154; EC 2.2.1.7): WPG_RS04920 (WP_045470087.1, 594 aa)
- pdxA, 4-hydroxy-L-threonine phosphate dehydrogenase PdxA (COG1995; EC 1.1.1.262): WPG_RS06065 (WP_045470500.1, 346 aa)
- pdxJ, Pyridoxine 5'-phosphate synthase PdxJ (COG0854; EC 2.6.99.2): WPG_RS04170 (WP_045469728.1, 237 aa)
- pdxH, Pyridoxine/pyridoxamine 5'-phosphate oxidase (COG0259; EC 1.4.3.5): WPG_RS14205 (WP_045473890.1, 215 aa)
Not found in this genome: PdxB (COG1052), pdxK (COG2240), SNZ1 (COG0214), SNZ2 (COG0311)
